Lipopolysaccharide biosynthesis in Segatella baroniae B14

Class: Bacterial outer membrane biogenesis. Proteins placed by automatic annotation (unreviewed entries).

Member: 3-deoxy-8-phosphooctulonate synthase (EC 2.5.1.55). Genes: kdsA (PBR_0684, D8DWP4)
  D-arabinose 5-phosphate + phosphoenolpyruvate + H2O = 3-deoxy-alpha-D-manno-2-octulosonate-8-phosphate + phosphate [RHEA:14053]
